# KIF11
Organism: Homo sapiens
Evidence: text mining, prediction, high-throughput screens or automatic expansion of pathway diagrams; not curated as such by hand
Identifier: P52732
Protein name: Kinesin-like protein KIF11

Text-mined or predicted regulation:
1. MAPK14 (Mitogen-activated protein kinase 14) acts on KIF11 [NetworKIN; PMID 17570479]
2. Transcription factors without a cited paper, each regulates transcription of KIF11: CEBPA, CTCF, ETS1, FOS, FOXA1, FOXP1, STAT1 [PAZAR, DoRothEA confidence D]; FOXM1 [ARACNe-GTEx, ReMap, DoRothEA confidence C]; MYC [RegNetwork, TRED, DoRothEA confidence D]; TGIF2 [ReMap, DoRothEA confidence D]
3. Phosphorylation at Thr926 by NEK6 [RLIMS-P, Sparser; PMID 19001501, 33397492]
4. Phosphorylation at Thr972 by CDK1 [REACH; PMID 32752229]
5. Phosphorylation at Ser1033 by CDK1 [Sparser; PMID 33397492]